A KEGG organism pathway
Organism: Pseudothermotoga lettingae (Prokaryotes > Bacteria > Thermotogota > Pseudothermotoga)
The steps and any description are KEGG's general ones. This genome's genes are matched to them by orthology.

Reactions:
* D-Alanine => D-Alanyl-D-alanine. ATP + 2 D-Alanine <=> ADP + Orthophosphate + D-Alanyl-D-alanine (R01150, EC 6.3.2.4). Catalysed by D-alanine-D-alanine ligase: Tlet_0834, Tlet_0898, Tlet_1858.
* L-Aspartate <=> D-Aspartate (R00491, EC 5.1.1.13). Catalysed by aspartate racemase: Tlet_0908.
* D-Glutamine => D-Glutamate. D-Glutamine + H2O <=> D-Glutamate + Ammonia (R01579, EC 3.5.1.2). Catalysed by phosphoribosylformylglycinamidine synthase subunit PurQ / glutaminase: Tlet_1914.
* D-Glutamate => UDP-N-acetylmuramoyl-L-alanyl-D-glutamate. ATP + UDP-N-acetylmuramoyl-L-alanine + D-Glutamate <=> ADP + Orthophosphate + UDP-N-acetylmuramoyl-L-alanyl-D-glutamate (R02783, EC 6.3.2.9). Catalysed by UDP-N-acetylmuramoylalanine--D-glutamate ligase: Tlet_0637.
* N-Acetyl-D-glutamate <=> N-Acetyl-L-glutamate (R13097, EC 5.1.1.25). Catalysed by L-Ala-D/L-Glu epimerase / N-acetyl-D-glutamate racemase: Tlet_0410, Tlet_0722.
* L-Glutamate <=> D-Glutamate (R00260, EC 5.1.1.3). Catalysed by glutamate racemase: Tlet_0524; alanine/glutamate racemase: Tlet_1106.
* L-Ornithine <=> D-Ornithine (R00672, EC 5.1.1.12). Catalysed by ornithine racemase: Tlet_1288.
* D-Cysteine => Pyruvate. D-Cysteine + H2O <=> Hydrogen sulfide + Ammonia + Pyruvate (R01874, EC 4.4.1.15). Catalysed by D-cysteine desulfhydrase: Tlet_0557.
* LL-2,6-Diaminoheptanedioate <=> meso-2,6-Diaminoheptanedioate (R02735, EC 5.1.1.7). Catalysed by diaminopimelate epimerase: Tlet_1949.
* meso-2,6-Diaminoheptanedioate => L-Lysine. meso-2,6-Diaminoheptanedioate <=> L-Lysine + CO2 (R00451, EC 4.1.1.20). Catalysed by diaminopimelate decarboxylase: Tlet_1265.
* D-Lysine <=> (2R,5S)-2,5-Diaminohexanoate (R02852, EC 5.4.3.3). Catalysed by beta-lysine 5,6-aminomutase alpha subunit: Tlet_1712; beta-lysine 5,6-aminomutase beta subunit: Tlet_1713.

Compounds on the reference map, across all species:
Pyruvate; L-Glutamate; 2-Oxoglutarate; Oxaloacetate; Glycine; L-Alanine; L-Lysine; L-Aspartate; L-Arginine; L-Glutamine; L-Serine; L-Methionine; L-Ornithine; L-Phenylalanine; Acetaldehyde; L-Cysteine; D-Alanine; Putrescine; L-Histidine; L-Proline; Phenylpyruvate; L-Threonine; D-Glutamate; D-Aspartate; 5-Aminopentanoate; 2,5-Dioxopentanoate; D-Ornithine; N-Acetyl-L-glutamate; LL-2,6-Diaminoheptanedioate; meso-2,6-Diaminoheptanedioate; UDP-N-acetylmuramoyl-L-alanyl-D-glutamate; D-Lysine; D-Serine; D-Proline; D-Arginine; D-Cysteine; D-Glutamine; D-Threonine; D-Methionine; D-Alanyl-D-alanine; 5-Amino-2-oxopentanoic acid; Hydroxyproline; 4-Methylthio-2-oxobutanoic acid; Bacitracin; Cadaverine; D-Lombricine; 5-Oxo-D-proline; D-Phenylalanine; N-Phospho-D-lombricine; 6-Amino-2-oxohexanoate; 2-Amino-4-oxopentanoic acid; cis-4-Hydroxy-D-proline; 1-Pyrroline-2-carboxylate; 5-Guanidino-2-oxopentanoate; 5-D-Glutamyl-D-glutamyl-peptide; (2R,4S)-2,4-Diaminopentanoate; O-D-Alanyl-poly(ribitol phosphate); 1-Pyrroline-4-hydroxy-2-carboxylate; D-Alanyl-alanyl-poly(glycerolphosphate); (2R,5S)-2,5-Diaminohexanoate; N-Acetyl-D-phenylalanine; 2-Amino-5-oxohexanoate; Linatine; 2-Oxo-4-hydroxy-5-aminovalerate; Pyrrole-2-carboxylate; D-Histidine; Staphylopine; (2S)-2-Amino-4-{[(1R)-1-carboxy-2-(1H-imidazol-4-yl)ethyl]amino}butanoate; N-Acetyl-D-glutamate

Name of this pathway: D-Amino acid metabolism - Pseudothermotoga lettingae
KEGG pathway tle00470
Class: Metabolism > Metabolism of other amino acids

Related pathways:
* Glycolysis / Gluconeogenesis; Citrate cycle (TCA cycle); Alanine, aspartate and glutamate metabolism; Glycine, serine and threonine metabolism; Cysteine and methionine metabolism; Lysine biosynthesis; Lysine degradation; Arginine and proline metabolism; Histidine metabolism; Phenylalanine metabolism; Peptidoglycan biosynthesis; Pyruvate metabolism
